Clusters of the STRING functional association network
Organism: Gallus gallus
Each line gives the genes, then the name.

SLC24A1, NRDC, RAB3B, LOC101751887, FN3KRP, GPATCH11, HR, CCDC130, TCEA3, SFR1, TMEM170B -> Mostly uncharacterized, incl. Rab3, and Swi5-Sfr1 complex
NRDC, RAB3B, FN3KRP, GPATCH11, CCDC130 -> Mixed, incl. Rab3, and Peptidase M16, N-terminal
ZNF346, SLC43A2, RPH3A, DOC2B, LOC417741, OVOL2, G2E3, MYRFL, FAM161B, GNOT2, FAM221A, MOK, CDK17, SYNGR1, MAK, LONRF1, MAP9, ARID3A, LRRC74B, DIP2C, NR2F6, AREL1, ASTL, SPATS2, GRHL2, ENSGALP00000055549, RP9, MYRF, DONSON, STARD13, LOC416169, ARL4C, LOXL3, TNS2, ENSGALP00000068437, TNS4, SSBP4, ENSGALP00000070899, LRCH3, ENSGALP00000072751, RPH3AL, ANKRD46 -> Mostly uncharacterized, incl. Spontaneous synaptic transmission, and HECT domain
ZNF346, SLC43A2, RPH3A, DOC2B, LOC417741, OVOL2, G2E3, MYRFL, FAM161B, GNOT2, MOK, CDK17, SYNGR1, MAK, LONRF1, MAP9, LRRC74B, DIP2C, AREL1, ASTL, GRHL2, ENSGALP00000055549, RP9, MYRF, STARD13, LOC416169, ARL4C, LOXL3, TNS2, ENSGALP00000068437, TNS4, LRCH3, ENSGALP00000072751, RPH3AL, ANKRD46 -> Mostly uncharacterized, incl. Spontaneous synaptic transmission, and HECT domain
SLC43A2, RPH3A, DOC2B, LOC417741, OVOL2, G2E3, MYRFL, GNOT2, MOK, CDK17, SYNGR1, MAK, LONRF1, DIP2C, ASTL, GRHL2, ENSGALP00000055549, RP9, MYRF, STARD13, LOC416169, ARL4C, LOXL3, TNS2, ENSGALP00000068437, TNS4, LRCH3, ENSGALP00000072751, RPH3AL, ANKRD46 -> Mostly uncharacterized, incl. Spontaneous synaptic transmission, and Regulation of keratinocyte differentiation
SLC43A2, RPH3A, DOC2B, LOC417741, G2E3, GNOT2, CDK17, SYNGR1, LONRF1, DIP2C, ASTL, ARL4C, LOXL3, LRCH3, RPH3AL, ANKRD46 -> Mixed, incl. Spontaneous synaptic transmission, and Peptidase M12A
SLC43A2, RPH3A, DOC2B, SYNGR1, RPH3AL -> Spontaneous synaptic transmission, and Regulation of leucine import across plasma membrane
G2E3, CDK17, LONRF1, DIP2C, LOXL3, LRCH3, ANKRD46 -> Mixed, incl. DMAP1-binding Domain, and Lysyl oxidase
GLUD2, ALDH18A1, GLS2, GSL, GLUL -> Ammonia ligase activity, and D-Glutamine and D-glutamate metabolism
OVOL2, MYRFL, MOK, MAK, GRHL2, ENSGALP00000055549, RP9, MYRF, STARD13, LOC416169, TNS2, ENSGALP00000068437, TNS4, ENSGALP00000072751 -> Mixed, incl. Regulation of keratinocyte differentiation, and SAM domain (Sterile alpha motif)
ENSGALP00000055549, STARD13, LOC416169, TNS2, TNS4 -> Mixed, incl. SAM domain (Sterile alpha motif), and Phosphotyrosine-binding domain
MYRFL, MOK, MAK, RP9, MYRF, ENSGALP00000072751 -> Protein autoprocessing, and Intraciliary transport
ZNF346, FAM161B, MAP9, LRRC74B, AREL1 -> Mixed, incl. Protein K33-linked ubiquitination, and Uncharacterised protein family UPF0564
ARID3A, NR2F6, DONSON, SSBP4, ENSGALP00000070899 -> Mixed, incl. Collagenase NC10 and Endostatin, and Single-stranded DNA binding protein, SSDP
PHF19, ANKRD44, EAPP, CCDC167, GPBP1, PRADC1, PDCD7, LOC415852, ARFGEF3, RAB40C, PID1, METTL7A, UACA, SS18L2, TFCP2, MLF1, LOC419276, SYT7, DEDD, SCAMP1, TNIP3, NPTX1, TPPP2, CEP85, PKIA -> Mostly uncharacterized, incl. Polycomb-like MTF2 factor 2, and Negative regulation of ATP biosynthetic process
EAPP, CCDC167, GPBP1, LOC415852, ARFGEF3, RAB40C, LOC419276, SYT7, DEDD, SCAMP1, TNIP3, NPTX1, PKIA -> Mostly uncharacterized, incl. NF-kappa-B essential modulator NEMO, CC2-LZ domain, and Protein kinase inhibitor
EAPP, GPBP1, RAB40C, SYT7, DEDD, SCAMP1 -> Mixed, incl. Vascular protein family Vasculin-like 1, and SCAMP family
PHF19, ANKRD44, PRADC1, PDCD7, PID1, METTL7A, UACA, SS18L2, TFCP2, MLF1, TPPP2, CEP85 -> Mostly uncharacterized, incl. Polycomb-like MTF2 factor 2, and Negative regulation of ATP biosynthetic process
PHF19, PDCD7, UACA, SS18L2, MLF1, CEP85 -> Mixed, incl. Polycomb-like MTF2 factor 2, and Myelodysplasia-myeloid leukemia factor 1-interacting protein
ANKRD44, PID1, METTL7A, TFCP2, TPPP2 -> Mixed, incl. Negative regulation of ATP biosynthetic process, and p25-alpha
KCTD20, CXXC5, FNDC7, SULT1E1, AIG1, SULT1C3, RAB20, SLC26A3, ENTPD7, LOC771069, ART7C, PLPP4, NUDT16L1, TP53BP2, TTC38L, KCTD12, LOC107080643, GIMAP6, RMDN1, C1QL3, NT5DC3, CLEC19A, LOC415662, SYT17, OR51E2, SLC13A3, LOC112531454, ENSGALP00000066130, GIMAP1-GIMAP5, ZPLD1, LOC101747680, UBTF, SLC25A44, KCTD12-2, GAL3ST2, LMO3 -> Mostly uncharacterized, incl. Aryl sulfotransferase activity, and AIG1 family
KCTD20, CXXC5, SULT1E1, SULT1C3, RAB20, SLC26A3, LOC771069, ART7C, PLPP4, NUDT16L1, TP53BP2, TTC38L, KCTD12, LOC107080643, RMDN1, C1QL3, LOC415662, OR51E2, SLC13A3, LOC112531454, GIMAP1-GIMAP5, LOC101747680, UBTF, SLC25A44, KCTD12-2, GAL3ST2, LMO3 -> Mostly uncharacterized, incl. Aryl sulfotransferase activity, and Enoyl-(Acyl carrier protein) reductase
SULT1E1, SULT1C3, SLC26A3, LOC771069, ART7C, NUDT16L1, TTC38L, LOC107080643, LOC415662, SLC13A3, LOC112531454, GIMAP1-GIMAP5, LOC101747680, GAL3ST2 -> Mixed, incl. Aryl sulfotransferase activity, and Enoyl-(Acyl carrier protein) reductase
SULT1E1, SULT1C3, SLC26A3, SLC13A3, GAL3ST2 -> Aryl sulfotransferase activity, and Intracellular pH elevation
ART7C, NUDT16L1, TTC38L, LOC112531454, GIMAP1-GIMAP5 -> Mixed, incl. Negative regulation of double-strand break repair via nonhomologous end joining, and AIG1 family
KCTD20, PLPP4, KCTD12, C1QL3, LMO3 -> Mixed, incl. Diacylglycerol diphosphate phosphatase activity, and C1q domain
CDO1, GADL1, CSAD, ALDH5A1, GAD2, ABAT -> Taurine and hypotaurine metabolism, and Degradation of GABA
FNDC7, AIG1, GIMAP6, CLEC19A, ENSGALP00000066130, ZPLD1 -> Mixed, incl. FAR-17a/AIG1-like protein, and Vestibular reflex
KPNA7, PPIC, CA5B, DDTL, KIAA1024, JAKMIP2, TMBIM4, PDIA5, REPS2, SYAP1, SLC25A30, IKBIP, CCDC85A, PCYOX1L, RCN2, LOC429249, FCGBP, SERINC4, R3HCC1, CARD19, PADI1, LOC776376, ENSGALP00000058511, ENPP4, ENSGALP00000066784, ENSGALP00000068896, FAM107B, CRISPLD2, ENSGALP00000072585 -> Mixed, incl. Von Willebrand factor (vWF) type D domain, and Nucleotide diphosphatase activity
PPIC, DDTL, KIAA1024, TMBIM4, PDIA5, IKBIP, PCYOX1L, RCN2, LOC429249, FCGBP, SERINC4, R3HCC1, PADI1, LOC776376, ENSGALP00000058511, ENSGALP00000066784, ENSGALP00000068896, FAM107B -> Mixed, incl. Von Willebrand factor (vWF) type D domain, and IgGFc binding protein
IKBIP, PCYOX1L, LOC429249, SERINC4, PADI1, LOC776376, ENSGALP00000058511, ENSGALP00000066784, ENSGALP00000068896, FAM107B -> Mixed, incl. IgGFc binding protein, and Protein-arginine deiminase
LOC429249, SERINC4, PADI1, LOC776376, ENSGALP00000066784 -> Mixed, incl. IgGFc binding protein, and Protein-arginine deiminase
DDTL, TMBIM4, PDIA5, RCN2, FCGBP, R3HCC1 -> Mixed, incl. Bax inhibitor 1-related, and Tautomerase/MIF superfamily
KPNA7, CA5B, JAKMIP2, REPS2, SYAP1, SLC25A30, CCDC85A, CARD19, ENPP4, CRISPLD2, ENSGALP00000072585 -> Mixed, incl. Nucleotide diphosphatase activity, and CCDC85 family
CA5B, REPS2, SYAP1, ENPP4, CRISPLD2, ENSGALP00000072585 -> Mixed, incl. bis(5-adenosyl)-triphosphatase activity, and dTTP diphosphatase activity
KPNA7, JAKMIP2, SLC25A30, CCDC85A, CARD19 -> Mixed, incl. CCDC85 family, and JAKMIP CC3 domain
GTF2I, FICD, BTBD1, TMC3, GPR85, GPR176, ASB4, TTLL4, RTTN, C1QTNF7, OSTF1, PON1, TMEM178B, NFAT5, ADTRP, MEX3A, HHIPL1, CCDC102A, MORN2, SNCAIP, ICA1, KIAA1217, TPPP, PTCHD3L, AGBL2, ARFIP1, DOK6, FAT3, MEX3B, TMEM106B, SH3BGRL3, TESPA1, CCDC102B, ANKIB1, LOC100859850, FYB2, SLC16A10, PPP1R9A, PHACTR1, CDKL5, BMX, SSNA1, ENSGALP00000070208, ENSGALP00000070355, RAB2A, ENSGALP00000072298, CD226, ENSGALP00000072897, MFSD4B, ANO3, ZSWIM1, ENSGALP00000073724, DCAF15 -> Mostly uncharacterized, incl. Positive regulation of cell killing, and GTF2I-like repeat
FICD, BTBD1, GPR85, ASB4, TTLL4, C1QTNF7, OSTF1, PON1, TMEM178B, NFAT5, MEX3A, HHIPL1, SNCAIP, ICA1, KIAA1217, TPPP, PTCHD3L, AGBL2, ARFIP1, FAT3, MEX3B, TMEM106B, SH3BGRL3, ANKIB1, LOC100859850, SLC16A10, PPP1R9A, PHACTR1, CDKL5, SSNA1, RAB2A, MFSD4B, ANO3, ZSWIM1, ENSGALP00000073724 -> Mostly uncharacterized, incl. Arfaptin-like domain, and Six-bladed beta-propeller, TolB-like
BTBD1, GPR85, ASB4, TTLL4, C1QTNF7, OSTF1, PON1, TMEM178B, NFAT5, MEX3A, HHIPL1, SNCAIP, ICA1, KIAA1217, TPPP, AGBL2, ARFIP1, FAT3, MEX3B, TMEM106B, SH3BGRL3, ANKIB1, SLC16A10, PPP1R9A, PHACTR1, CDKL5, SSNA1, RAB2A, ANO3, ZSWIM1 -> Mostly uncharacterized, incl. Arfaptin-like domain, and Six-bladed beta-propeller, TolB-like
GPR85, ASB4, TTLL4, PON1, TMEM178B, HHIPL1, SNCAIP, ICA1, AGBL2, ARFIP1, MEX3B, TMEM106B, PPP1R9A, PHACTR1, CDKL5, RAB2A, ANO3 -> Mixed, incl. Arfaptin-like domain, and Six-bladed beta-propeller, TolB-like
